Phospholipid metabolism in Limimaricola cinnabarinus LL-001

Class: Lipid metabolism. Proteins placed by automatic annotation (unreviewed entries).

Member: acyl phosphate:glycerol-3-phosphate acyltransferase (EC 2.3.1.275). Genes: plsY (MBELCI_1584, U2Z383)
  an acyl phosphate + sn-glycerol 3-phosphate = a 1-acyl-sn-glycero-3-phosphate + phosphate [RHEA:34075]
Member: phosphate acyltransferase (EC 2.3.1.274). Genes: plsX (MBELCI_0946, U3AB57)
  a fatty acyl-[ACP] + phosphate = an acyl phosphate + holo-[ACP] [RHEA:42292]
